FMN biosynthesis in Flavivirga aquatica

Class: Cofactor biosynthesis. Proteins placed by automatic annotation (unreviewed entries).

Sub-pathway: FMN from riboflavin (ATP route)
Step 1 of 1: riboflavin kinase (EC 2.7.1.26); FAD synthase (EC 2.7.7.2). Genes: A8C32_12335 (A0A1E5TDN9)
  riboflavin + ATP = FMN + ADP + H(+) [RHEA:14357]
  FMN + ATP + H(+) = FAD + diphosphate [RHEA:17237]
